A KEGG organism pathway
Organism: Staphylococcus hsinchuensis (Prokaryotes > Bacteria > Bacilli > Staphylococcus)
Derived from the reference map by orthology, which does not show that the pathway is active here.
Only part of this genome's gene assignments is listed here.

Reactions
- L-Tyrosine <=> 3-(4-Hydroxyphenyl)pyruvate. L-Tyrosine + 2-Oxoglutarate <=> 3-(4-Hydroxyphenyl)pyruvate + L-Glutamate (R00734, EC 2.6.1.9). Catalysed by histidinol-phosphate aminotransferase: hisC (QQM35_05280).

The pathway described above: Novobiocin biosynthesis - Staphylococcus hsinchuensis
KEGG pathway shsi00401
Class: Metabolism > Biosynthesis of other secondary metabolites
